Organism: Mus musculus (translated from human by orthology)
Modification: phosphorylation

Substrates and sites (the sources may list a subunit or partner of the modifying enzyme):
Ackr3: Ser350 [PhosphoSite]; Thr352 [PhosphoSite]
Adrb2: Ser355 [PhosphoSite, phosphoELM]; Ser356 [PhosphoSite, phosphoELM]; Ser401 [HPRD, KEA, PhosphoSite, SIGNOR, phosphoELM; PMID 8662852, 96278816]; Ser412 [HPRD, KEA, PhosphoSite, RLIMS-P, SIGNOR, phosphoELM; PMID 8662852, 96278816, 9516468]
Arrb1: Ser412 [REACH, dbPTM; PMID 21799898, 19413330, 19661922]
Bdkrb2: Ser367 [HPRD, KEA, PhosphoSite, SIGNOR, phosphoELM; PMID 11517230]; Ser374 [HPRD, KEA, PhosphoSite, SIGNOR, phosphoELM; PMID 11517230]; Ser376 [HPRD, KEA, PhosphoSite, SIGNOR, phosphoELM; PMID 11517230]
Ccr5: Ser338 [HPRD, PhosphoSite, phosphoELM]; Ser344 [HPRD, PhosphoSite, phosphoELM]; Ser351 [HPRD, PhosphoSite, phosphoELM]
Chrm2: Ser232 [PhosphoSite, phosphoELM]; Ser234 [PhosphoSite, phosphoELM]; Thr271 [PhosphoSite, phosphoELM]; Ser282 [PhosphoSite, phosphoELM]; Ser283 [PhosphoSite, phosphoELM]; Ser286 [PhosphoSite, phosphoELM]; Thr287 [PhosphoSite, phosphoELM]; Ser288 [PhosphoSite, phosphoELM]; Ser290 [PhosphoSite, phosphoELM]; Ser294 [PhosphoSite, phosphoELM]; Thr302 [PhosphoSite, phosphoELM]; Thr307 [PhosphoSite, phosphoELM]; Ser309 [PhosphoSite, phosphoELM]; Thr310 [PhosphoSite, phosphoELM]; Ser311 [PhosphoSite, phosphoELM]
Cxcr4: Ser346 [REACH, RLIMS-P, SIGNOR, Sparser; PMID 24632620]
[this protein]: Thr10 [PhosphoSite]; Ser484 [HPRD, KEA, PhosphoSite, SIGNOR, phosphoELM; PMID 18669648, 19651622, 20068231, 8144599, 8120045]; Thr485 [HPRD, KEA, PhosphoSite, RLIMS-P, SIGNOR, phosphoELM; PMID 18669648, 19651622, 8144599, 8120045]
Hdac6: Ser21 [PhosphoSite, REACH, Sparser; PMID 31363957]
Mc4r: Thr312 [HPRD, PhosphoSite, phosphoELM]; Ser329 [HPRD, PhosphoSite, phosphoELM]; Ser330 [HPRD, PhosphoSite, phosphoELM]
Msn: Thr66 [PhosphoSite, REACH, RLIMS-P, Sparser; PMID 24755472, 26226012]
Oprk1: Ser356 [PhosphoSite]; Thr357 [PhosphoSite]; Thr363 [PhosphoSite]; Ser369 [PhosphoSite]
Oprm1: Ser375 [PhosphoSite, REACH; PMID 32444688]
Snca: Ser129 [HPRD, KEA, NCI-PID, PhosphoSite, REACH, SIGNOR, Sparser, phosphoELM; PMID 10617630, 10852916, 11813001, 16957079, 25915624, 26614013]
Sncb: Ser117 [SIGNOR; PMID 10852916]
Sncg: Ser120 [HPRD, KEA, PhosphoSite, phosphoELM; PMID 10852916, 18669648]
St13: Ser348 [PhosphoSite, SIGNOR, dbPTM; PMID 21728385]

Enzyme: Grk5
Protein name: G protein-coupled receptor kinase 5